Coenzyme F420 biosynthesis in Mycolicibacterium anyangense

Class: Cofactor biosynthesis. Proteins placed by automatic annotation (unreviewed entries).

Member: phosphoenolpyruvate guanylyltransferase (EC 2.7.7.105). Genes: cofC (MANY_04000, A0A6N4W3U8)
  phosphoenolpyruvate + GTP + H(+) = enolpyruvoyl-2-diphospho-5'-guanosine + diphosphate [RHEA:30519]
